Organism: Roseovarius litorisediminis. Proteins placed by automatic annotation (unreviewed entries).

Member: glutathione gamma-glutamate hydrolase (EC 3.4.19.13); gamma-glutamyltransferase (EC 2.3.2.2). Genes: ggt (PEL8287_02549, A0A1Y5SUU5)
  glutathione + H2O = L-cysteinylglycine + L-glutamate [RHEA:28807]
  an S-substituted glutathione + H2O = an S-substituted L-cysteinylglycine + L-glutamate [RHEA:59468]
  an N-terminal (5-L-glutamyl)-[peptide] + an alpha-amino acid = 5-L-glutamyl amino acid + an N-terminal L-alpha-aminoacyl-[peptide] [RHEA:23904]

Pathway: glutathione metabolism (sulfur metabolism) in Roseovarius litorisediminis.
